# Efferocytosis - Sediminicoccus rosea
KEGG pathway srf04148
Organism: Sediminicoccus rosea (Prokaryotes > Bacteria > Alphaproteobacteria > Sediminicoccus)
Derived from the reference map by orthology, which does not show that the pathway is active here.
Class: Cellular Processes > Transport and catabolism

[Genes]
* LHU95_21980: type III PLP-dependent enzyme [K01581; EC 4.1.1.17]
* petA (LHU95_13665): ubiquinol-cytochrome c reductase iron-sulfur subunit [K00411; EC 7.1.1.8]
